EMBL GEMs Pseudoalteromonas piscicida DE2 B: Sulfur metabolism
Organism: Pseudoalteromonas piscicida DE2 B
4 reactions and 3 genes.
The model file names no subsystems; reactions are grouped by the subsystem or pathway that their identifiers have in BiGG, VMH, KEGG or MetaCyc, so a group may be only a fragment of its pathway.

1. FMNH2 dependent monooxygenase (FDMOtau)
   Reduced FMN + O2 + Taurine -> Aminoacetaldehyde + FMN + H+ + H2O + Sulfite  (cytosol)

2. Aminoacetaldehyde oxidation (ALDD31)
   Aminoacetaldehyde + H2O + NAD+ -> Glycine + 2 H+ + NADH  (cytosol)
   Genes: WP_088529892.1

3. Sulfite reductase (NADPH2) (SULRi), EC 1.8.1.2
   5 H+ + 3 NADPH + Sulfite -> 3 H2O + Hydrogen sulfide + 3 NADP+  (cytosol)
   Genes: WP_088529652.1 and WP_088532215.1

4. Sulfite reductase (menaquinol) periplasmic (SULR2pp)
   3 Menaquinol 8 [cytosol] + 2 H+ [periplasm] + Sulfite [periplasm] -> 3 Menaquinone 8 [cytosol] + 3 H2O [periplasm] + Hydrogen sulfide [periplasm]

Genes: WP_088529892.1, WP_088529652.1, WP_088532215.1